Organism: Solanum lycopersicum
Source: MapMan bin assignment (MapMan store resource 539)

2-isopropylmalate synthase activity (3):
- IPMS2 (isopropylmalate synthase)
- LOC101245066 (2-isopropylmalate synthase B)
- Solyc01g104230

Isopropylmalate isomerase heterodimer (3):
LOC101244614 LOC101250813 LOC101266391

3-isopropylmalate dehydrogenase (1):
LOC101247914

MapMan bin: Amino acid metabolism > pyruvate group amino acid biosynthesis > pyruvate-derived amino acids > leucine
Identifier: 4.3.2.5
Parent bin: Amino acid metabolism > pyruvate group amino acid biosynthesis > pyruvate-derived amino acids
Child terms with annotated genes: Amino acid metabolism > pyruvate group amino acid biosynthesis > pyruvate-derived amino acids > leucine > 2-isopropylmalate synthase activity (3); Amino acid metabolism > pyruvate group amino acid biosynthesis > pyruvate-derived amino acids > leucine > isopropylmalate isomerase heterodimer (3); Amino acid metabolism > pyruvate group amino acid biosynthesis > pyruvate-derived amino acids > leucine > 3-isopropylmalate dehydrogenase (1)
